Cobalamine/B12 biosynthesis in Sporosarcina psychrophila DSM 6497

Genome GCF_001590685.1 (Bacilli); 9 of 24 orthologous groups present.

- CysG, Uroporphyrinogen-III C-methyltransferase (COG0007; EC 2.1.1.107): AZE41_RS10445 (WP_067208943.1, 260 aa)
- PduO, Cob(II)alamin adenosyltransferase (COG2096; EC 2.5.1.17): AZE41_RS19645 (WP_067213203.1, 193 aa)
- CobQ, Cobyric acid synthase (COG1492; EC 6.3.5.10): AZE41_RS19665 (WP_067213212.1, 278 aa)
- CbiB, Cobalamin biosynthesis protein CobD/CbiB (COG1270; EC 6.3.1.10): AZE41_RS19680 (WP_067214078.1, 318 aa)
- CobU, Adenosyl cobinamide kinase/adenosyl cobinamide phosphate guanylyltransferase (COG2087; EC 2.7.7.62;EC 2.7.1.156): AZE41_RS19650 (WP_067213206.1, 140 aa), AZE41_RS19670 (WP_067213214.1, 197 aa)
- CobS, Cobalamin synthase CobS (adenosylcobinamide-GDP ribazoletransferase) (COG0368; EC 2.7.8.26): AZE41_RS19660 (WP_067213210.1, 254 aa)
- SirB, Sirohydrochlorin ferrochelatase (COG2138; EC 4.99.1.3): AZE41_RS10450 (WP_067208945.1, 251 aa)
- CobT, NaMN:DMB phosphoribosyltransferase (COG2038; EC 2.4.2.21): AZE41_RS14300 (WP_067213992.1, 352 aa)
- CbiZ, Adenosylcobinamide hydrolase (COG1865; EC 3.5.1.90): AZE41_RS19685 (WP_067213220.1, 490 aa)
Not found in this genome: CobF (COG2243), CobJ (COG1010), CobM (COG2875), CobK (COG2099), CobL (COG2241), CobL (COG2242), CobH (COG2082), CobB (COG1797), CobN (COG1429), CobT2 (COG4547), BtuR (COG2109), CobY (COG2266), CbiK (COG4822), CbiG (COG2073), CbiD (COG1903)
